Phosphatidylethanolamine biosynthesis in Eulacestoma nigropectus

Class: Phospholipid metabolism. Proteins placed by automatic annotation (unreviewed entries).

Other members. Genes: Pcyt2 (EULNIG_R08181, A0A7K8CK98), Pisd (EULNIG_R06818, A0A7K8DDU0)
